One subsystem of AGORA2 Stenotrophomonas maltophilia ATCC 19867, a genome-scale metabolic model of Stenotrophomonas maltophilia ATCC 19867, version 2.01: 8 reactions and 2 genes.

- O2 [periplasm] + R788 (Fostamatinib) [periplasm] -> CO2 [periplasm] + H+ [cytosol] + phosphate [cytosol] + R406 [periplasm]. Glycerone Phosphate Phosphohydrolase (Fostamatinib), periplasmatic, no gene assigned.
- Chloramphenicol + H+ + NADPH <-> H2O + NADP+ + Nitrosochloramphenicol in the cytosol. Chloramphenicol Microbiota nitroreduction, encoded by 1279018.3.3897.peg.
- 4 H+ [cytosol] + 0.5 O2 [cytosol] + Ubiquinol-8 [cytosol] -> H2O [cytosol] + 4 H+ [periplasm] + Ubiquinone-8 [cytosol]. Cytochrome Cbb3 oxidase (Ubiquinol), periplasmatic, no gene assigned.
- Clonazepam + 3 H+ + 3 NADPH <-> 7-Aminoclonazepam + 2 H2O + 3 NADP+ in the cytosol. Clonazepam Microbiota nitroreduction, encoded by 1279018.3.3897.peg.
- 5-Fluorocytosine + H2O + H+ -> 5-Fluorouracil + Ammonium in the cytosol. Cytosine Deaminase (5-Fluorocytosine), encoded by 1279018.3.1532.peg.
- ATP [cytosol] + H2O [cytosol] + potassium [periplasm] -> ADP [cytosol] + H+ [periplasm] + potassium [cytosol] + phosphate [cytosol]. H+/K+ Gastric/Non-Gastric P-ATPase And ABC ATPase, periplasmatic (EC 3.6.3.10, 3.6.3.12), no gene assigned.
- 3 H+ + 3 NADPH + Nitrazepam, Benzalin, Neozepam <-> 7-Amino Nitrozepam + 2 H2O + 3 NADP+ in the cytosol. Nitrazepam Microbiota nitroreduction, encoded by 1279018.3.3897.peg.
- 2 H+ [periplasm] + NADH [cytosol] + NADP+ [cytosol] -> 2 H+ [cytosol] + NAD+ [cytosol] + NADPH [cytosol]. NAD(P) transhydrogenase, periplasmatic (EC 1.6.1.1), no gene assigned.

Subsystem: Drug metabolism